3-deoxy-D-manno-octulosonate biosynthesis in Sphaerotilus mobilis

Class: Carbohydrate biosynthesis. Proteins placed by automatic annotation (unreviewed entries).

Sub-pathway: 3-deoxy-D-manno-octulosonate from D-ribulose 5-phosphate
Step 2 of 3: 3-deoxy-8-phosphooctulonate synthase (EC 2.5.1.55). Genes: kdsA (EV685_3426, A0A4Q7LCW2)
  D-arabinose 5-phosphate + phosphoenolpyruvate + H2O = 3-deoxy-alpha-D-manno-2-octulosonate-8-phosphate + phosphate [RHEA:14053]
